Dimethylallyl diphosphate biosynthesis in Haloferax denitrificans ATCC 35960

Class: Isoprenoid biosynthesis. Proteins placed by automatic annotation (unreviewed entries).

Other members. Genes: C438_13113 (M0J7B9)
